Chromatin organisation > post-translational histone modification > histone deacetylation > HD1 histone deacetylase family > class-III histone deacetylase
Hordeum vulgare, MapMan bin assignment (PLAZA 5.0)

Identifier: 12.3.2.1.3
Parent bin: Chromatin organisation > post-translational histone modification > histone deacetylation > HD1 histone deacetylase family

Genes assigned to this bin (1):
- Horvu_MOREX_7H01G507000
